Folate biosynthesis in Methylosinus trichosporium OB3b

Genome GCF_002752655.1 (Alphaproteobacteria); 6 of 9 orthologous groups present.

- FolE, GTP cyclohydrolase I (COG0302; EC 3.5.4.16): CQW49_RS20185 (WP_003609455.1, 209 aa)
  GTP + H2O = 7,8-dihydroneopterin 3'-triphosphate + formate + H(+)
- FolB, Dihydroneopterin aldolase (COG1539; EC 4.1.2.25): CQW49_RS15630 (WP_003610157.1, 390 aa)
  7,8-dihydroneopterin = 6-hydroxymethyl-7,8-dihydropterin + glycolaldehyde
- FolK, 7,8-dihydro-6-hydroxymethylpterin-pyrophosphokinase (COG0801; EC 2.7.6.3): CQW49_RS10290 (WP_003613580.1, 177 aa)
  6-hydroxymethyl-7,8-dihydropterin + ATP = (7,8-dihydropterin-6-yl)methyl diphosphate + AMP + H(+)
- FolP, Dihydropteroate synthase (COG0294; EC 2.5.1.15): CQW49_RS10295 (WP_099831880.1, 258 aa), CQW49_RS15615 (WP_003610162.1, 465 aa)
  (7,8-dihydropterin-6-yl)methyl diphosphate + 4-aminobenzoate = 7,8-dihydropteroate + diphosphate
- FolC, Folylpolyglutamate synthase/Dihydrofolate synthase (COG0285; EC 6.3.2.12;EC 6.3.2.17): CQW49_RS15465 (WP_003615029.1, 434 aa)
  7,8-dihydropteroate + L-glutamate + ATP = 7,8-dihydrofolate + ADP + phosphate + H(+); (6S)-5,6,7,8-tetrahydrofolyl-(gamma-L-Glu)(n) + L-glutamate + ATP = (6S)-5,6,7,8-tetrahydrofolyl-(gamma-L-Glu)(n+1) + ADP + phosphate + H(+)
- FolA, Dihydrofolate reductase (COG0262; EC 1.5.1.3): CQW49_RS20360 (WP_003611603.1, 183 aa)
  (6S)-5,6,7,8-tetrahydrofolate + NADP(+) = 7,8-dihydrofolate + NADPH + H(+)
Not found in this genome: FolE2 (COG1469), NIF3 (COG0327), PhoA (COG1785)
